A KEGG organism pathway
Organism: Anoplophora glabripennis (Asian longhorned beetle) (Eukaryotes > Animals > Insects > Coleoptera)
Genes are placed on KEGG's reference pathway by orthology. The organism may not use every step.

Interactions and regulation (reference wiring, genes placed by orthology)
The complex of 108905775 [IGF1R] + 108912000 [INS]/108912816 [INS] activates chico.
The complex of 108905775 [IGF1R] + 108912000 [INS]/108912816 [INS] indirectly activates Ras85D/Ras64B/108905324 [MRAS].
chico activates Pi3K92E/Pi3K21B.
Pi3K92E/Pi3K21B activates Phosphatidylinositol-3,4,5-trisphosphate by phosphorylation.
Phosphatidylinositol-3,4,5-trisphosphate activates Pdk1.
Pdk1 activates 108911248 [AKT] by phosphorylation.
108911248 [AKT] inhibits the complex of gig + Tsc1 by phosphorylation.
The complex of gig + Tsc1 inhibits Rheb.
Rheb activates the complex of raptor + Tor + Lst8.
The complex of raptor + Tor + Lst8 activates Tap42 and 108907107 [RPS6KB]/108914046 [RPS6KB].
The complex of raptor + Tor + Lst8 inhibits Atg1 and 108917443 [ATG13] by phosphorylation.
108907107 [RPS6KB]/108914046 [RPS6KB] indirectly inhibits chico.
Tap42 activates mts.
mts inhibits Atg1 by dephosphorylation.
Atg1 activates 108903293 [ATG2], 108907879 [RB1CC1], 108917443 [ATG13] and 108910759 [BECN] by phosphorylation.
Atg1 activates Atg14.
Atg1 binds Atg101.
108917443 [ATG13] activates 108903618 [ATG9], Atg14 and 108909159 [VMP1].
108917443 [ATG13] binds 108907879 [RB1CC1] and Atg101.
108907879 [RB1CC1] activates 108906140 [ATG16L1].
108909159 [VMP1] activates 108910759 [BECN].
108910759 [BECN] activates 108917206 [NRBF2] and Pi3K59F.
108917206 [NRBF2] activates Pi3K59F.
Pi3K59F activates 1-Phosphatidyl-D-myo-inositol by phosphorylation.
Atg14 activates 108917206 [NRBF2].
Atg14 binds 108910759 [BECN].
108903293 [ATG2] binds 108905460 [WIPI1_2]/108905283 [WDR45]/108912932 [WDR45].
108905460 [WIPI1_2]/108905283 [WDR45]/108912932 [WDR45] activates 108906140 [ATG16L1].
Ras85D/Ras64B/108905324 [MRAS] indirectly activates Pdk1.
Pten inhibits Phosphatidylinositol-3,4,5-trisphosphate by dephosphorylation.
Dsor1 activates rl by phosphorylation.
rl activates the complex of gig + Tsc1 by phosphorylation.
Rab8/Rab39 binds GDP.
Rab8/Rab39 binds GTP.
sima indirectly activates BNIP3.
BNIP3 inhibits Rheb.
The complex of RagA-B + RagC-D activates the complex of raptor + Tor + Lst8.
Lst8 binds Tor.
108914664 [STK11] activates AMPKalpha/108908102 [PRKAA] by phosphorylation.
AMPKalpha/108908102 [PRKAA] activates the complex of gig + Tsc1 by phosphorylation.
AMPKalpha/108908102 [PRKAA] inhibits raptor by phosphorylation.
raptor binds Tor.
108909228 [CAMKK2] activates AMPKalpha/108908102 [PRKAA] by phosphorylation.
108903524 [MAP3K7] activates AMPKalpha/108908102 [PRKAA] by phosphorylation.
Pka-C1/108904298 [PKA]/108914153 [PKA] inhibits AMPKalpha/108908102 [PRKAA], Atg1, 108917443 [ATG13] and 108904464 [GABARAP]/108907136 [MAP1LC] by phosphorylation.
Itpr inhibits 108910759 [BECN].
108911878 [TRAF6] activates Atg1 by ubiquitination.
108909522 [STX17] activates Atg14.
Spt20 activates 108903618 [ATG9].
EndoB activates Uvrag and 108903618 [ATG9].
Uvrag indirectly inhibits Atg14.
Uvrag activates Rubicon and 108910759 [BECN].
Rubicon indirectly inhibits Pi3K59F.
108915270 [ERN1] indirectly activates bsk.
Gcn2 activates eIF2alpha by phosphorylation.
108915389 [DAPK] activates 108910759 [BECN] by phosphorylation.
Dsp1 activates 108910759 [BECN].
Vps15 activates Pi3K59F.
108909653 [MTMR3_4] inhibits 1-Phosphatidyl-1D-myo-inositol 3-phosphate by dephosphorylation.
1-Phosphatidyl-1D-myo-inositol 3-phosphate activates 108905460 [WIPI1_2]/108905283 [WDR45]/108912932 [WDR45] and 108912009 [ZFYVE1].
EDTP inhibits 1-Phosphatidyl-1D-myo-inositol 3-phosphate by dephosphorylation.
108913222 [ATG7] activates Atg12 and 108904464 [GABARAP]/108907136 [MAP1LC].
Atg12 binds Atg5.
108913088 [ATG10L]/111692187 [ATG10L]/111692910 [ATG10L] activates Atg12.
108906140 [ATG16L1] binds the complex of Atg5 + Atg12.
108911876 [RAB33B] activates 108906140 [ATG16L1].
The complex of Atg12 + Atg5 + 108906140 [ATG16L1] activates Atg3.
The complex of Atg12 + Atg5 + 108906140 [ATG16L1] indirectly activates 108904464 [GABARAP]/108907136 [MAP1LC].
Atg3 activates 108904464 [GABARAP]/108907136 [MAP1LC].
108906199 [ATG4] activates 108904464 [GABARAP]/108907136 [MAP1LC].
Phosphatidylethanolamine binds 108904464 [GABARAP]/108907136 [MAP1LC].
108904464 [GABARAP]/108907136 [MAP1LC] binds bchs/108911046 [NBR1]/108903961 [CALCOCO2].
bchs/108911046 [NBR1]/108903961 [CALCOCO2] binds RpS27A group (RpS27A, 108912574 [RP-L40e], 108912588 [RP-L40e], Ubi-p63E).
108909522 [STX17] binds Snap29.
Ykt6 binds Snap29.
Snap29 binds 108916825 [STX7].
108904464 [GABARAP]/108907136 [MAP1LC] binds Epg5, Vps11 group (Vps11, Vps16A, dor, car, Vps39, lt), Bruce and Grasp65.
Epg5 binds Rab7.
Grasp65 binds 108914751 [LAMP1_2]/108916242 [LAMP1_2].
Vps11 group binds Rab7.

Genes
108912000: LIRP-like [K04526]
108912816: LIRP-like [K04526]
108905775: receptor-type guanylate cyclase gcy-12-like [K05087; EC 2.7.10.1]
chico (108904873): insulin receptor substrate 1 isoform X1 [K07187]
Pi3K92E (108908090): phosphatidylinositol 4,5-bisphosphate 3-kinase catalytic subunit delta isoform [K00922; EC 2.7.1.153]
Pi3K21B (108916999): phosphatidylinositol 3-kinase regulatory subunit alpha isoform X1 [K02649]
Pdk1 (108913723): 3-phosphoinositide-dependent protein kinase 1 isoform X1 [K06276; EC 2.7.11.1]
108911248: RAC serine/threonine-protein kinase [K04456; EC 2.7.11.1]
Pten (108904012): phosphatidylinositol 3,4,5-trisphosphate 3-phosphatase and dual-specificity protein phosphatase PTEN isoform X1 [K01110; EC 3.1.3.16, 3.1.3.48, 3.1.3.67]
Ras85D (108913361): ras-like protein 1 [K07827]
108905324: ras-related protein M-Ras [K07831]
Ras64B (108909771): ras-like protein 2 [K07830]
Dsor1 (108914693): dual specificity mitogen-activated protein kinase kinase dSOR1 [K04368; EC 2.7.12.2]
rl (108917688): mitogen-activated protein kinase 1 [K04371; EC 2.7.11.24]
sima (108915638): hypoxia-inducible factor 1-alpha isoform X1 [K08268]
gig (108903946): tuberin [K07207]
Tsc1 (108916141): hamartin [K07206]
BNIP3 (108916998): BCL2/adenovirus E1B 19 kDa protein-interacting protein 3-like [K15464]
Rheb (108906759): GTP-binding protein Rheb homolog isoform X1 [K07208]
raptor (108907262): regulatory-associated protein of mTOR isoform X1 [K07204]
Tor (108911584): serine/threonine-protein kinase Tor [K07203; EC 2.7.11.1]
Lst8 (108917129): target of rapamycin complex subunit lst8 [K08266]
108907107: ribosomal protein S6 kinase beta-1-like [K04688; EC 2.7.11.1]
108914046: ribosomal protein S6 kinase beta-1 [K04688; EC 2.7.11.1]
Tap42 (108907301): immunoglobulin-binding protein 1 [K17606]
mts (108912743): serine/threonine-protein phosphatase 2A catalytic subunit beta isoform [K04382; EC 3.1.3.16]
Atg1 (108906920): serine/threonine-protein kinase ULK2 isoform X1 [K08269; EC 2.7.11.1]
108917443: autophagy-related protein 13 homolog isoform X1 [K08331]
Atg101 (108914770): autophagy-related protein 101 [K19730]
108907879: RB1-inducible coiled-coil protein 1 isoform X1 [K17589]
108903293: autophagy-related protein 2 homolog A [K17906]
108905460: WD repeat domain phosphoinositide-interacting protein 2 isoform X1 [K17908]
108905283: WD repeat domain phosphoinositide-interacting protein 3 [K22991]
108912932: WD repeat domain phosphoinositide-interacting protein 4 [K22991]
108903618: autophagy-related protein 9A [K17907]
Spt20 (108915320): transcription factor SPT20 homolog [K21245]
Rab8 (108908851): ras-related protein Rab-8A isoform X1 [K07901]
Rab39 (108910418): ras-related protein Rab-39B [K07925]
108904664: inhibitor of nuclear factor kappa-B kinase subunit epsilon-like [K05410; EC 2.7.11.10]
IKKepsilon (108914110): serine/threonine-protein kinase TBK1 [K05410; EC 2.7.11.10]
108915362: ras-related protein Rab-1A [K07874]
111691846: ras-related protein Rab-1A-like [K07874]
RagA-B (108907532): ras-related GTP-binding protein A [K16185]
RagC-D (108908244): ras-related GTP-binding protein C isoform X1 [K16186]
108914664: serine/threonine-protein kinase STK11 isoform X1 [K07298; EC 2.7.11.1]
108908102: probable serine/threonine-protein kinase HSL1 [K07198; EC 2.7.11.31]
AMPKalpha (108915363): 5'-AMP-activated protein kinase catalytic subunit alpha-2 [K07198; EC 2.7.11.31]
108904298: cAMP-dependent protein kinase catalytic subunit-like [K04345; EC 2.7.11.11]
Pka-C1 (108906362): cAMP-dependent protein kinase catalytic subunit [K04345; EC 2.7.11.11]
108914153: cAMP-dependent protein kinase catalytic subunit alpha-like [K04345; EC 2.7.11.11]
bsk (108903975): stress-activated protein kinase JNK isoform X1 [K04440; EC 2.7.11.24]
108910759: beclin-1-like protein [K08334]
108917206: nuclear receptor-binding factor 2 [K21246]
Vps15 (108912110): phosphoinositide 3-kinase regulatory subunit 4 isoform X1 [K08333; EC 2.7.11.1]
Pi3K59F (108917233): phosphatidylinositol 3-kinase catalytic subunit type 3 isoform X1 [K00914; EC 2.7.1.137]
Atg14 (108911375): beclin 1-associated autophagy-related key regulator isoform X1 [K17889]
108911878: TNF receptor-associated factor 6 [K03175; EC 2.3.2.27]
108909159: vacuole membrane protein 1-like [K21248]
108909522: syntaxin-17 isoform X1 [K08491]
Uvrag (108905583): uncharacterized protein LOC108905583 [K21249]
EndoB (108912553): endophilin-B1 isoform X1 [K11248]
Rubicon (108907977): run domain Beclin-1-interacting and cysteine-rich domain-containing protein [K19330]
108909228: calcium/calmodulin-dependent protein kinase kinase [K07359; EC 2.7.11.17]
108903524: mitogen-activated protein kinase kinase kinase 7 [K04427; EC 2.7.11.25]
108915270: serine/threonine-protein kinase/endoribonuclease IRE1 [K08852; EC 2.7.11.1, 3.1.26.-]
Itpr (108906811): inositol 1,4,5-trisphosphate receptor isoform X1 [K04958]
108915389: death-associated protein kinase 1-like [K08803; EC 2.7.11.1]
Dsp1 (108917046): high mobility group protein DSP1 [K10802]
Gcn2 (108914626): LOW QUALITY PROTEIN: eIF-2-alpha kinase GCN2 [K16196; EC 2.7.11.1]
eIF2alpha (108905048): eukaryotic translation initiation factor 2 subunit 1 [K03237]
108909653: myotubularin-related protein 4 isoform X1 [K18082; EC 3.1.3.48, 3.1.3.64, 3.1.3.95]
EDTP (108910511): myotubularin-related protein 14 [K18086; EC 3.1.3.64, 3.1.3.95]
108912009: zinc finger FYVE domain-containing protein 1 isoform X1 [K17603]
Atg12 (108910306): autophagy protein 12-like [K08336]
Atg5 (108917379): autophagy protein 5 [K08339]
108906140: autophagy-related protein 16-1 [K17890]
108913222: ubiquitin-like modifier-activating enzyme ATG7 isoform X1 [K08337]
108913088: ubiquitin-like-conjugating enzyme ATG10 [K17888]
111692187: ubiquitin-like-conjugating enzyme ATG10 [K17888]
111692910: ubiquitin-like-conjugating enzyme ATG10 [K17888]
Atg3 (108906023): ubiquitin-like-conjugating enzyme ATG3 [K08343]
108911876: ras-related protein Rab-33B-like [K07920]
108904464: gamma-aminobutyric acid receptor-associated protein [K08341]
108907136: microtubule-associated proteins 1A/1B light chain 3C-like isoform X1 [K10435]
108906199: cysteine protease ATG4B [K08342; EC 3.4.22.-]
108911046: uncharacterized protein LOC108911046 isoform X1 [K17987]
108903961: calcium-binding and coiled-coil domain-containing protein 2 [K21348]
bchs (108916252): WD repeat and FYVE domain-containing protein 3 [K22262]
108912574: ubiquitin-60S ribosomal protein L40 [K02927]
108912588: ubiquitin isoform X2 [K02927]
RpS27A (108909351): ubiquitin-40S ribosomal protein S27a [K02977]
Ubi-p63E (108917300): polyubiquitin-C [K08770]
Snap29 (108911655): synaptosomal-associated protein 29 [K08509]
Ykt6 (108914313): synaptobrevin homolog YKT6 [K08516]
108916825: syntaxin-7 [K08488]
Epg5 (108906470): ectopic P granules protein 5 homolog [K23883]
Vps11 (108914960): vacuolar protein sorting-associated protein 11 homolog [K20179]
Vps16A (108915209): vacuolar protein sorting-associated protein 16 homolog isoform X1 [K20180]
dor (108915709): vacuolar protein sorting-associated protein 18 homolog [K20181]
car (108908853): vacuolar protein sorting-associated protein 33A [K20182]
Vps39 (108915331): vam6/Vps39-like protein [K20183]
lt (108915055): vacuolar protein sorting-associated protein 41 homolog isoform X1 [K20184]
Bruce (108905033): baculoviral IAP repeat-containing protein 6 isoform X1 [K10586; EC 2.3.2.23]
Grasp65 (108903606): Golgi reassembly-stacking protein 2 [K26797]
Rab7 (108910929): ras-related protein Rab-7a [K07897; EC 3.6.5.2]
108914751: lysosome-associated membrane glycoprotein 1-like [K06528]
108916242: mucin-2-like [K06528]
108904972: aspartic proteinase A2-like [K01379; EC 3.4.23.5]
108906372: lysosomal aspartic protease [K01379; EC 3.4.23.5]
108903179: LOW QUALITY PROTEIN: cathepsin L1-like [K01365; EC 3.4.22.15]
108903187: cathepsin L1-like [K01365; EC 3.4.22.15]
108903189: cathepsin L1-like [K01365; EC 3.4.22.15]
108903190: cathepsin L1 [K01365; EC 3.4.22.15]
108914553: uncharacterized protein LOC108914553 [K01365; EC 3.4.22.15]
108914558: cathepsin L-like proteinase [K01365; EC 3.4.22.15]
108914559: cathepsin L-like proteinase [K01365; EC 3.4.22.15]
108915196: cathepsin L-like proteinase [K01365; EC 3.4.22.15]
108915520: cathepsin L1 [K01365; EC 3.4.22.15]
108915525: cathepsin L [K01365; EC 3.4.22.15]
108915527: cathepsin L1-like [K01365; EC 3.4.22.15]
108915529: cathepsin L-like proteinase [K01365; EC 3.4.22.15]
111691304: cathepsin L1-like [K01365; EC 3.4.22.15]
111691305: cathepsin L-like proteinase [K01365; EC 3.4.22.15]
108903776: cathepsin B-like [K01363; EC 3.4.22.1]
108903839: cathepsin B [K01363; EC 3.4.22.1]
108907040: cathepsin B [K01363; EC 3.4.22.1]
108907042: cathepsin B-like [K01363; EC 3.4.22.1]
108907044: cathepsin B-like [K01363; EC 3.4.22.1]
108908125: cathepsin B-like [K01363; EC 3.4.22.1]
108908268: cathepsin B [K01363; EC 3.4.22.1]
108908272: cathepsin B-like [K01363; EC 3.4.22.1]
108916593: LOW QUALITY PROTEIN: gut-specific cysteine proteinase-like [K01363; EC 3.4.22.1]
108916595: cathepsin B-like [K01363; EC 3.4.22.1]

Name of this pathway: Autophagy - animal - Anoplophora glabripennis (Asian longhorned beetle)
KEGG pathway agb04140
Class: Cellular Processes > Transport and catabolism
